Entner-Doudoroff pathway III (semi-phosphorylative) in Minicystis rosea
Subsystem of Minicystis-rosea (paromita98/RECONSTRUCTION-OF-GENOME-SCALE-METABOLIC-MODEL), a genome-scale metabolic model of Minicystis rosea. It holds 16 reactions and 4 genes.

reaction | equation | compartment | EC | gene rule | PMID
2-phospho-D-glycerate hydro-lyase (phosphoenolpyruvate-forming) | 2-Phospho-D-glycerate ⇌ H2O + Phosphoenolpyruvate | cytosol | 4.2.1.11 | NZ_CP016211_1_12162147_12163412 | -
ATP:pyruvate 2-O-phosphotransferase | H+ + ADP + Phosphoenolpyruvate → Pyruvate + ATP | cytosol | 2.7.1.40 | NZ_CP016211_1_15496382_15497797 | -
GTP:pyruvate 2-O-phosphotransferase | H+ + Phosphoenolpyruvate + GDP → Pyruvate + GTP | cytosol | 2.7.1.40 | NZ_CP016211_1_15496382_15497797 | -
CTP:pyruvate 2-O-phosphotransferase | H+ + Phosphoenolpyruvate + CDP → Pyruvate + CTP | cytosol | 2.7.1.40 | NZ_CP016211_1_15496382_15497797 | -
UTP:pyruvate 2-O-phosphotransferase | H+ + UDP + Phosphoenolpyruvate → Pyruvate + UTP | cytosol | 2.7.1.40 | NZ_CP016211_1_15496382_15497797 | -
ITP:pyruvate 2-O-phosphotransferase | H+ + Phosphoenolpyruvate + IDP → Pyruvate + ITP | cytosol | 2.7.1.40 | NZ_CP016211_1_15496382_15497797 | -
dATP:pyruvate 2-O-phosphotransferase | H+ + Phosphoenolpyruvate + dADP → Pyruvate + dATP | cytosol | 2.7.1.40 | NZ_CP016211_1_15496382_15497797 | -
dGTP:pyruvate 2-O-phosphotransferase | H+ + Phosphoenolpyruvate + dGDP → Pyruvate + dGTP | cytosol | 2.7.1.40 | NZ_CP016211_1_15496382_15497797 | -
NTP:pyruvate O2-phosphotransferase | H+ + Phosphoenolpyruvate + NDP → Pyruvate + NTP | cytosol | 2.7.1.40 | NZ_CP016211_1_15496382_15497797 | -
2-Phospho-D-glycerate 2,3-phosphomutase | 2-Phospho-D-glycerate ⇌ 3-Phosphoglycerate | cytosol | 5.4.2.11, 3.1.3.13 | NZ_CP016211_1_3157347_3156610 or NZ_CP016211_1_8101560_8099986 | -
D-Glucono-1,5-lactone lactonohydrolase | H2O + Gluconolactone → H+ + GLCN | cytosol | 3.1.1.17 | - | -
L-Arabinono-1,5-lactone lactonohydrolase | H2O + L-Arabinono-1,5-lactone → H+ + L-Arabinonate | cytosol | 3.1.1.17 | - | -
L-Gulono-1,4-lactone lactonohydrolase | H2O + L-Gulonolactone ⇌ H+ + Gulonate | cytosol | 3.1.1.17 | - | -
epsilon-Caprolactone lactonohydrolase | H2O + 2-Oxepanone → H+ + 6-Hydroxyhexanoate | cytosol | 3.1.1.17 | - | -
3-Phospho-D-erythronate hydro-lyase | 3-Phospho-D-erythronate ⇌ H2O + Phosphoenol-4-deoxy-3-tetrulosonate | cytosol | 4.2.1.11 | NZ_CP016211_1_12162147_12163412 | -
L-Dehydroascorbate lactonohydrolase | H2O + Dehydroascorbate → 2,3-Dioxo-L-gulonate | cytosol | 3.1.1.17 | - | -

Genes: NZ_CP016211_1_15496382_15497797, NZ_CP016211_1_12162147_12163412, NZ_CP016211_1_3157347_3156610, NZ_CP016211_1_8101560_8099986